Organism: Brassica oleracea var. capitata
Source: Boleracea_capitataCyc enzyme list, placed on PMN pathways by enzyme name (computationally predicted pathway/genome database)

Reactions in order:
1. L-glutamate + L-cysteine + ATP => γ-L-glutamyl-L-cysteine + ADP + phosphate + H+ (EC 6.3.2.2)
   no enzyme is linked to this step in the database
2. glycine + γ-L-glutamyl-L-cysteine + ATP => glutathione + ADP + phosphate + H+ (EC 6.3.2.3)
   enzyme: glutathione synthetase, encoded by Bol032401

Genes (1): Bol032401

This is the pathway glutathione biosynthesis

Identifier: GLUTATHIONESYN-PWY
Pathway class: Reductant Biosynthesis
Part of: γ-glutamyl cycle
Evidence in the reference record: experimental

Summary (from the reference record of this pathway):
General background: The tripeptide thiol glutathione (GSH; L-γ-glutamyl-L-cysteinylglycine) is ubiquitous in the vast majority of organisms. It is considered the most abundant low-molecular weight plant thiol reaching concentrations up to 2-3 mM in the cytoplasm [PMID 11489184]. In plants glutathione is linked to many processes, particularly to such involved in protection against a variety of environmental stresses [PMID 1530873]. Glutathione is an antioxidant that counteracts reactive oxygen species thus reducing oxidative stress. It is recognized as a major player in detoxifying xenobiotics [PMID 16665956] by forming less reactive or storage conjugates catalyzed by GHS S-transferases [PMID 15012285]. Glutathione has also been reported to detoxify air pollutants such as ozone and sulfur dioxide [PMID 16668420]. GHS is discussed as important storage form of reduced sulfur regulating inter-organ sulfur allocation and its biosynthesis seems to be coupled with the sulfate assimilation pathway (see sulfate reduction II (assimilatory)) [PMID 12481075]. Moreover, glutathione appears to act as signaling compound and its homeostasis is crucial for various pathways involved in cellular defense and sulfur metabolism [PMID 11997376]. Another main function of glutathione is to dispose supra-optimal concentrations of heavy metals such as cadmium that might affect enzyme functions and metabolic networks in plants. As a precursor for phytochelatin, the principal metal-binding agent in plants, glutathione is considered a vital component for the detoxification of heavy metals [PMID 16594069] [PMID 11402187]. About the pathway: The biosynthesis of glutathione is universally catalyzed in all organisms by two enzymes, glutamate-cysteine ligase [PMID 7937837] [PMID 15180996] regarded as the rate-limiting step of the pathway [PMID 1112810] and glutathione synthetase [PMID 8612643] [PMID 8914526] [PMID 15302873]. Those two steps comprise the conversion of L- glutamate, L-cysteine, glycine and 2 ATP to glutathione. The regulation of the plant enzymes is unlike those reported from other eucaryotes. For the glutamate-cysteine ligase a conformational change has been observed as means to modify enzyme activities in response to redox conditions. That differs from mammalian enzymes that regulate activity through a regulatory subunit of the enzyme [PMID 15180996].
